Organism: Mus musculus (translated from human by orthology)

Regulation collected from pathway and interaction resources:
1. Foxp3 (Forkhead box protein P3) regulates transcription of [this gene product] [HTRIdb; PMID 20554955]
2. Tp53 (Cellular tumor antigen p53) represses transcription of [this gene product] [TRRUST, DoRothEA confidence D; PMID 8557038]
3. Binding partners, no direction known: Rabac1 [HINT, IntAct; PMID 33961781, 35271311, 21900206]

Target: Reep5
Identifier: G3X8R0